Organism: Natrinema pellirubrum DSM 15624. Proteins placed by automatic annotation (unreviewed entries).

Sub-pathway: spermidine from putrescine
Step 1 of 1: spermidine synthase (EC 2.5.1.16). Genes: speE (C488_02655, L0JI36)
  S-adenosyl 3-(methylsulfanyl)propylamine + putrescine = S-methyl-5'-thioadenosine + spermidine + H(+) [RHEA:12721]

Pathway: spermidine biosynthesis (amine and polyamine biosynthesis) in Natrinema pellirubrum DSM 15624.
